A KEGG organism pathway
Organism: Gordonia sp. KTR9 (Prokaryotes > Bacteria > Actinomycetota > Gordonia)
Derived from the reference map by orthology, which does not show that the pathway is active here.

Reactions
  N-Monomethyl-2-aminoethylphosphonate => Phosphonoacetaldehyde. N-Monomethyl-2-aminoethylphosphonate + Oxygen + H2O <=> Phosphonoacetaldehyde + Methylamine + Hydrogen peroxide (R13384, EC 1.5.3.27). Catalysed by 2-(methylaminoethyl)phosphonate oxidase: KTR9_0462.
  2-Aminoethylphosphonate => Phosphonoacetaldehyde. 2-Aminoethylphosphonate + Oxygen + H2O <=> Phosphonoacetaldehyde + Ammonia + Hydrogen peroxide (R13389, EC 1.5.3.27). Catalysed by 2-(methylaminoethyl)phosphonate oxidase: KTR9_0462.

This pathway is Phosphonate and phosphinate metabolism - Gordonia sp. KTR9.
KEGG pathway gor00440
Class: Metabolism > Metabolism of other amino acids
